# SIGLEC15
Organism: Ovis aries

Receptors in cell-cell communication lists:
1. CD44: listed by ConnectomeDB2025; inferred from the human pair; PMID 34328657
2. ITGAM: listed by ConnectomeDB2025; inferred from the human pair; PMID 37311743